Terpenoid backbone biosynthesis in Lactobacillus rhamnosus ERR1203919
Subsystem of AGORA2 Lactobacillus rhamnosus ERR1203919, a genome-scale metabolic model of Lactobacillus rhamnosus ERR1203919, version 2.01. It holds 5 reactions and 4 genes.
Reactions are grouped by the subsystem they have in other AGORA2 strains.

1. 4-(cytidine 5-diphospho)-2-C-methyl-D-erythritol kinase, EC 2.7.1.148
   4-(cytidine 5-diphospho)-2-C-methyl-D-erythritol + ATP → 2-phospho-4-(cytidine 5-diphospho)-2-C-methyl-D-erythritol + ADP + H+  (cytoplasm)
   Genes: ERR1203919.contigs.RAST.CDS.1964
   MetaNetX MNXR1102

2. geranylgeranyltranstransferase, EC 2.5.1.81
   2-trans,6-trans,10-trans-geranylgeranyl diphosphate(3-) + Isopentenyl diphosphate → all-trans-Pentaprenyl diphosphate + Diphosphate  (cytoplasm)
   Genes: ERR1203919.contigs.RAST.CDS.1195 or ERR1203919.contigs.RAST.CDS.440 or ERR1203919.contigs.RAST.CDS.1196
   MetaNetX MNXR71442

3. trans-pentaprenyltranstransferase, EC 2.5.1.90
   Isopentenyl diphosphate + all-trans-Pentaprenyl diphosphate → all-trans-Hexaprenyl diphosphate + Diphosphate  (cytoplasm)
   Genes: ERR1203919.contigs.RAST.CDS.440 or ERR1203919.contigs.RAST.CDS.1195 or ERR1203919.contigs.RAST.CDS.1196
   MetaNetX MNXR74519

4. trans-hexaprenyltranstransferase, EC 2.5.1.30
   all-trans-Hexaprenyl diphosphate + Isopentenyl diphosphate → all-trans-Heptaprenyl diphosphate + Diphosphate  (cytoplasm)
   Genes: ERR1203919.contigs.RAST.CDS.1196 and (ERR1203919.contigs.RAST.CDS.440 or ERR1203919.contigs.RAST.CDS.1195)
   MetaNetX MNXR69238

5. all-trans-Heptaprenyltransferase, EC 2.5.1.90
   all-trans-Heptaprenyl diphosphate + Isopentenyl diphosphate → all-trans-Octaprenyl diphosphate + Diphosphate  (cytoplasm)
   MetaNetX MNXR74518

Genes: ERR1203919.contigs.RAST.CDS.1964, ERR1203919.contigs.RAST.CDS.1195, ERR1203919.contigs.RAST.CDS.440, ERR1203919.contigs.RAST.CDS.1196